# SIGLEC9
Organism: Pan troglodytes

Receptors in cell-cell communication lists:
1. MUC1: listed by ConnectomeDB2025; inferred from the human pair; PMID 24045940, 27595232